Jasmonic acid biosynthesis

Organism: Phyllostachys edulis
Source: Plant Reactome R-PED-1119332; GO: jasmonic acid biosynthetic process (GO:0009695)

Inferred computationally, by protein orthology, from the curated rice pathway; names of forms and residue numbers follow that pathway's proteins.

Parent pathway: Hormone signaling, transport, and metabolism

Steps in order:

Reaction 1: Allene-oxide cyclase
Reaction: 12,13(S)-epoxylinolenate → 12-oxo-cis-10,15-phytodienoate
Compartment: cytosol
Enzyme or catalyst: Homologues of allene oxide cyclase 4 (LOC_OS03G32314.1), allene-oxide cyclase activity (EC 5.3.99.6)
Where:
  12,13(S)-epoxylinolenate = (9Z,13S,15Z)-12,13-epoxyoctadeca-9,11,15-trienoic acid
  12-oxo-cis-10,15-phytodienoate = (15Z)-12-oxophyto-10,15-dienoic acid
  Homologues of allene oxide cyclase 4 (LOC_OS03G32314.1) = any of PH01003859G0110, PH01001926G0330
Followed by: step 2

Reaction 2: 12-oxophytodienoate reductase
Reaction: NADPH + 12-oxo-cis-10,15-phytodienoate + H+ → NADP+ + 3-oxo-2-(cis-2'-pentenyl)-cyclopentane-1-octanoate
Compartment: cytosol
Enzyme or catalyst: PH01002347G0200, 12-oxophytodienoate reductase activity (EC 1.3.1.42)
Where:
  3-oxo-2-(cis-2'-pentenyl)-cyclopentane-1-octanoate = 8-[(1R,2R)-3-oxo-2-{(Z)-pent-2-en-1-yl}cyclopentyl]octanoic acid

Reaction 3: a phosphatidylcholine+H2O->a 1-acyl-2-lyso-glycerophosphocholine+linolenate
Reaction: PC + H2O → 1-acylglycerophosphocholine + ALA
Compartment: cytosol
Enzyme or catalyst: Homologues of phospholipase A2 (LOC_OS03G50030.1), A2-type glycerophospholipase activity (EC 3.1.1.4)
Where:
  PC = 1,2-diacyl-sn-glycero-3-phosphocholine
  ALA = alpha-linolenic acid
  Homologues of phospholipase A2 (LOC_OS03G50030.1) = any of PH01000142G0800, PH01000395G0460, PH01000786G0640, PH01000073G1930
Followed by: step 4

Reaction 4: O2+linolenate->13-HPOT
Reaction: ALA + O2 → 13-HPOT
Compartment: cytosol
Enzyme or catalyst: Linoleate 13S-lipoxygenase., linoleate 13S-lipoxygenase activity (EC 1.13.11.12)
Where:
  13-HPOT = (9Z,11E,13S,15Z)-13-hydroperoxyoctadeca-9,11,15-trienoic acid
  Linoleate 13S-lipoxygenase. = any of Homologues of lipoxygenase protein (LOC_OS03G08220.1), Homologues of lipoxygenase protein (LOC_OS04G37430.1), Homologues of lipoxygenase (LOC_OS02G10120.1)
  Homologues of lipoxygenase protein (LOC_OS03G08220.1) = any of PH01001852G0260, PH01000038G0170
  Homologues of lipoxygenase protein (LOC_OS04G37430.1) = any of PH01000594G0210, PH01000594G0190, PH01000914G0720
  Homologues of lipoxygenase (LOC_OS02G10120.1) = any of PH01000644G0030, PH01001575G0290

Participating genes (14): PH01000038G0170, PH01000073G1930, PH01000142G0800, PH01000395G0460, PH01000594G0190, PH01000594G0210, PH01000644G0030, PH01000786G0640, PH01000914G0720, PH01001575G0290, PH01001852G0260, PH01001926G0330, PH01002347G0200, PH01003859G0110